Organism: Mus musculus
Source: Rat Genome Database disease ontology annotations
Evidence codes: ISO sequence orthology

Genes annotated directly (1):
- Slc4a1 (solute carrier family 4 (anion exchanger), member 1): ISO from CTD; ISO from OMIM; ISO from ClinVar PMID:10745622; 1 more

Disease: Ovalocytosis, Malaysian-Melanesian-Filipino Type
Identifier: DOID:9008912
Synonyms: EL4; ELLIPTOCYTOSIS 4; ELLIPTOCYTOSIS, STOMATOCYTIC HEREDITARY; HE, STOMATOCYTIC; SAO; Southeast Asian ovalocytosis
Parent terms: is a hereditary elliptocytosis
